A KEGG organism pathway
Organism: Enterobacter cloacae ECNIH5 (Prokaryotes > Bacteria > Enterobacteria > Enterobacter)
Genes are placed on KEGG's reference pathway by orthology. The organism may not use every step.

Reaction sequence 1
1) Ascorbate => L-Ascorbate 6-phosphate. Protein N(pi)-phospho-L-histidine + Ascorbate <=> Protein histidine + L-Ascorbate 6-phosphate (R07671, EC 2.7.1.194). Catalysed by ascorbate PTS system EIIA or EIIAB component: ECNIH5_02360, ECNIH5_15025; ascorbate PTS system EIIB component: ECNIH5_02355, ECNIH5_15020; ascorbate PTS system EIIC component: ECNIH5_02350, ECNIH5_15015.
2) L-Ascorbate 6-phosphate => 3-Dehydro-L-gulonate 6-phosphate. L-Ascorbate 6-phosphate + H2O <=> 3-Dehydro-L-gulonate 6-phosphate (R07677, EC 3.1.1.-). Catalysed by L-ascorbate 6-phosphate lactonase: ECNIH5_02345.
3) 3-Dehydro-L-gulonate 6-phosphate => L-Xylulose 5-phosphate. 3-Dehydro-L-gulonate 6-phosphate + H+ <=> L-Xylulose 5-phosphate + CO2 (R07125, EC 4.1.1.85). Catalysed by 3-dehydro-L-gulonate-6-phosphate decarboxylase: ulaD (ECNIH5_02365), sgbH (ECNIH5_21140).
4) L-Xylulose 5-phosphate => L-Ribulose 5-phosphate. L-Ribulose 5-phosphate <=> L-Xylulose 5-phosphate (R03244, EC 5.1.3.22). Catalysed by L-ribulose-5-phosphate 3-epimerase: ECNIH5_02370, ECNIH5_21145.
5) L-Ribulose 5-phosphate <=> D-Xylulose 5-phosphate (R05850, EC 5.1.3.4). Catalysed by L-ribulose-5-phosphate 4-epimerase: araD (ECNIH5_02375), araD (ECNIH5_03525), araD (ECNIH5_21150).

Reaction sequence 2
1) UDP-glucose => UDP-glucuronate. UDP-glucose + H2O + 2 NAD+ <=> UDP-glucuronate + 2 NADH + 2 H+ (R00286, EC 1.1.1.22). Catalysed by UDPglucose 6-dehydrogenase: ECNIH5_13945.
2) UDP-glucuronate <=> UDP-D-galacturonate (R01385, EC 5.1.3.6). Catalysed by UDP-glucuronate 4-epimerase: ECNIH5_13940.

Further reactions
D-Glucarate <=> 5-Dehydro-4-deoxy-D-glucarate. D-Glucarate <=> 5-Dehydro-4-deoxy-D-glucarate + H2O (R02752, EC 4.2.1.40). Catalysed by glucarate dehydratase: gudD (ECNIH5_17065).
5-Dehydro-4-deoxy-D-glucarate <=> 2-Hydroxy-3-oxopropanoate + Pyruvate. 5-Dehydro-4-deoxy-D-glucarate <=> Pyruvate + 2-Hydroxy-3-oxopropanoate (R02754, EC 4.1.2.20). Catalysed by 2-dehydro-3-deoxyglucarate aldolase: ECNIH5_19060.
2-Hydroxy-3-oxopropanoate + Pyruvate <=> 2-Dehydro-3-deoxy-D-glucarate (R03277, EC 4.1.2.20). Catalysed by 2-dehydro-3-deoxyglucarate aldolase: ECNIH5_19060.
D-Glucarate <=> 2-Dehydro-3-deoxy-D-glucarate. D-Glucarate <=> 2-Dehydro-3-deoxy-D-glucarate + H2O (R08056, EC 4.2.1.40). Catalysed by glucarate dehydratase: gudD.
3-Dehydro-L-gulonate <=> (4R,5S)-4,5,6-Trihydroxy-2,3-dioxohexanoate. 3-Dehydro-L-gulonate + NAD+ <=> (4R,5S)-4,5,6-Trihydroxy-2,3-dioxohexanoate + NADH + H+ (R02637, EC 1.1.1.130). Catalysed by 3-dehydro-L-gulonate 2-dehydrogenase: ECNIH5_21115.
3-Dehydro-L-gulonate <=> (4R,5S)-4,5,6-Trihydroxy-2,3-dioxohexanoate. 3-Dehydro-L-gulonate + NADP+ <=> (4R,5S)-4,5,6-Trihydroxy-2,3-dioxohexanoate + NADPH + H+ (R02639, EC 1.1.1.130). Catalysed by 3-dehydro-L-gulonate 2-dehydrogenase: ECNIH5_21115.
D-Galactarate <=> 5-Dehydro-4-deoxy-D-glucarate. D-Galactarate <=> 5-Dehydro-4-deoxy-D-glucarate + H2O (R05608, EC 4.2.1.42). Catalysed by galactarate dehydratase: garD (ECNIH5_19065).
3-Dehydro-L-gulonate => 3-Dehydro-L-gulonate 6-phosphate. 3-Dehydro-L-gulonate + ATP <=> 3-Dehydro-L-gulonate 6-phosphate + ADP (R07127, EC 2.7.1.53). Catalysed by L-xylulokinase: ECNIH5_21135.

Name of this pathway: Ascorbate and aldarate metabolism - Enterobacter cloacae ECNIH5
KEGG pathway ecli00053
Class: Metabolism > Carbohydrate metabolism

Modules complete in this genome
Ascorbate degradation, ascorbate => D-xylulose-5P (M00550)
UDP-GlcA/GalA biosynthesis, UDP-Glc => UDP-GlcA => UDP-GalA (M00999)
